# Folate biosynthesis - Opitutaceae bacterium TAV5
KEGG pathway obt00790
Organism: Opitutaceae bacterium TAV5 (Prokaryotes > Bacteria > Verrucomicrobiota > unclassified Opitutaceae)
Derived from the reference map by orthology, which does not show that the pathway is active here.
Class: Metabolism > Metabolism of cofactors and vitamins

PreQ1 biosynthesis, GTP => 7-Aminomethyl-7-deazaguanine (module M00988, complete in this genome):
1. GTP => Formamidopyrimidine nucleoside triphosphate. GTP + H2O <=> Formamidopyrimidine nucleoside triphosphate (R00428, EC 3.5.4.16). Catalysed by GTP cyclohydrolase IB: OPIT5_30505.
2. Formamidopyrimidine nucleoside triphosphate => 2,5-Diaminopyrimidine nucleoside triphosphate. Formamidopyrimidine nucleoside triphosphate + H2O <=> 2,5-Diaminopyrimidine nucleoside triphosphate + Formate (R05046, EC 3.5.4.16). Catalysed by GTP cyclohydrolase IB: OPIT5_30505.
3. 2,5-Diaminopyrimidine nucleoside triphosphate <=> 2,5-Diamino-6-(5'-triphosphoryl-3',4'-trihydroxy-2'-oxopentyl)-amino-4-oxopyrimidine (R05048, EC 3.5.4.16). Catalysed by GTP cyclohydrolase IB: OPIT5_30505.
4. 2,5-Diamino-6-(5'-triphosphoryl-3',4'-trihydroxy-2'-oxopentyl)-amino-4-oxopyrimidine => 7,8-Dihydroneopterin 3'-triphosphate. 7,8-Dihydroneopterin 3'-triphosphate + H2O <=> 2,5-Diamino-6-(5'-triphosphoryl-3',4'-trihydroxy-2'-oxopentyl)-amino-4-oxopyrimidine (R04639, EC 3.5.4.16). Catalysed by GTP cyclohydrolase IB: OPIT5_30505.
5. 7,8-Dihydroneopterin 3'-triphosphate => 6-Carboxy-5,6,7,8-tetrahydropterin. 7,8-Dihydroneopterin 3'-triphosphate + H2O <=> 6-Carboxy-5,6,7,8-tetrahydropterin + Acetaldehyde + Triphosphate (R09959, EC 4.1.2.50). Catalysed by 6-pyruvoyltetrahydropterin/6-carboxytetrahydropterin synthase: OPIT5_27485.
6. 6-Carboxy-5,6,7,8-tetrahydropterin => 7-Carboxy-7-carbaguanine. 6-Carboxy-5,6,7,8-tetrahydropterin <=> 7-Carboxy-7-carbaguanine + Ammonia (R10002, EC 4.3.99.3). Catalysed by 7-carboxy-7-deazaguanine synthase: OPIT5_27490.
7. 7-Carboxy-7-carbaguanine => 7-Cyano-7-carbaguanine. 2 ATP + Ammonia + 7-Carboxy-7-carbaguanine <=> 2 AMP + 2 Diphosphate + 7-Cyano-7-carbaguanine (R09978, EC 6.3.4.20). Catalysed by 7-cyano-7-deazaguanine synthase: OPIT5_27480.
8. 7-Cyano-7-carbaguanine => 7-Aminomethyl-7-carbaguanine. 7-Aminomethyl-7-carbaguanine + 2 NADP+ <=> 7-Cyano-7-carbaguanine + 2 NADPH + 2 H+ (R07605, EC 1.7.1.13). Catalysed by 7-cyano-7-deazaguanine reductase: OPIT5_27500.

Tetrahydrofolate biosynthesis, GTP => THF (module M00126, partly present):
1. GTP => Formamidopyrimidine nucleoside triphosphate. Reaction R00428 (OPIT5_30505), as in step 1 of module M00988.
2. Formamidopyrimidine nucleoside triphosphate => 2,5-Diaminopyrimidine nucleoside triphosphate. Reaction R05046 (OPIT5_30505), as in step 2 of module M00988.
3. 2,5-Diaminopyrimidine nucleoside triphosphate => 2,5-Diamino-6-(5'-triphosphoryl-3',4'-trihydroxy-2'-oxopentyl)-amino-4-oxopyrimidine. Reaction R05048 (OPIT5_30505), as in step 3 of module M00988.
4. 2,5-Diamino-6-(5'-triphosphoryl-3',4'-trihydroxy-2'-oxopentyl)-amino-4-oxopyrimidine => 7,8-Dihydroneopterin 3'-triphosphate. Reaction R04639 (OPIT5_30505), as in step 4 of module M00988.
5. 7,8-Dihydroneopterin 3'-triphosphate => Dihydroneopterin phosphate. Reaction R04638. No gene is listed for this step.
6. Dihydroneopterin phosphate => 7,8-Dihydroneopterin. Reaction R04621. No gene is listed for this step.
- Alternative to steps 5-6: 7,8-Dihydroneopterin 3'-triphosphate => 7,8-Dihydroneopterin. 7,8-Dihydroneopterin 3'-triphosphate + 3 H2O <=> 7,8-Dihydroneopterin + 3 Orthophosphate (R04620, EC 3.1.3.1). Catalysed by alkaline phosphatase: OPIT5_18175.
7. 7,8-Dihydroneopterin => 6-(Hydroxymethyl)-7,8-dihydropterin. 7,8-Dihydroneopterin <=> Glycolaldehyde + 6-(Hydroxymethyl)-7,8-dihydropterin (R03504, EC 4.1.2.25). Catalysed by 7,8-dihydroneopterin aldolase/epimerase/oxygenase: OPIT5_20490.
8. 6-(Hydroxymethyl)-7,8-dihydropterin => 6-Hydroxymethyl-7,8-dihydropterin diphosphate. ATP + 6-(Hydroxymethyl)-7,8-dihydropterin <=> AMP + 6-Hydroxymethyl-7,8-dihydropterin diphosphate (R03503, EC 2.7.6.3). Catalysed by 2-amino-4-hydroxy-6-hydroxymethyldihydropteridine diphosphokinase: OPIT5_20495.
9. From the product of step 7: 6-(Hydroxymethyl)-7,8-dihydropterin => Dihydropteroate. 6-(Hydroxymethyl)-7,8-dihydropterin + 4-Aminobenzoate <=> Dihydropteroate + H2O (R03066, EC 2.5.1.15). Catalysed by dihydropteroate synthase: OPIT5_05685.
10. From the product of step 8: 6-Hydroxymethyl-7,8-dihydropterin diphosphate => Dihydropteroate. 6-Hydroxymethyl-7,8-dihydropterin diphosphate + 4-Aminobenzoate <=> Diphosphate + Dihydropteroate (R03067, EC 2.5.1.15). Catalysed by dihydropteroate synthase: OPIT5_05685.
11. Dihydropteroate => Dihydrofolate. ATP + Dihydropteroate + L-Glutamate <=> ADP + Orthophosphate + Dihydrofolate (R02237, EC 6.3.2.12, 6.3.2.17). Catalysed by dihydrofolate synthase / folylpolyglutamate synthase: OPIT5_19935.
12. Dihydrofolate <=> Tetrahydrofolate. Reaction R00936 or R00939. No gene is listed for this step.

Further reactions:
- GTP => 2,5-Diamino-6-(5-phospho-D-ribosylamino)pyrimidin-4(3H)-one. GTP + 4 H2O <=> Formate + 2,5-Diamino-6-(5-phospho-D-ribosylamino)pyrimidin-4(3H)-one + 2 Orthophosphate (R00425, EC 3.5.4.25). Catalysed by 3,4-dihydroxy 2-butanone 4-phosphate synthase / GTP cyclohydrolase II: OPIT5_17690.
- 7,8-Dihydroneopterin 3'-triphosphate => 6-Pyruvoyltetrahydropterin. 7,8-Dihydroneopterin 3'-triphosphate <=> 6-Pyruvoyltetrahydropterin + Triphosphate (R04286, EC 4.2.3.12). Catalysed by 6-pyruvoyltetrahydropterin/6-carboxytetrahydropterin synthase: OPIT5_27485.
- 7,8-Dihydroneopterin => 7,8-Dihydroxanthopterin. 7,8-Dihydroneopterin + Oxygen <=> 7,8-Dihydroxanthopterin + Formate + Glycolaldehyde (R11037, EC 1.13.11.81). Catalysed by 7,8-dihydroneopterin aldolase/epimerase/oxygenase: OPIT5_20490.
- 7,8-Dihydroneopterin <=> 7,8-Dihydromonapterin (R11073, EC 5.1.99.8). Catalysed by 7,8-dihydroneopterin aldolase/epimerase/oxygenase: OPIT5_20490.
- 4-(beta-D-Ribofuranosyl)aniline 5'-phosphate + 6-Hydroxymethyl-7,8-dihydropterin diphosphate => N-[(7,8-Dihydropterin-6-yl)methyl]-4-(beta-D-ribofuranosyl)aniline 5'-phosphate. 6-Hydroxymethyl-7,8-dihydropterin diphosphate + 4-(beta-D-Ribofuranosyl)aniline 5'-phosphate <=> N-[(7,8-Dihydropterin-6-yl)methyl]-4-(beta-D-ribofuranosyl)aniline 5'-phosphate + Diphosphate (R10339, EC 2.5.1.105). Catalysed by 7,8-dihydropterin-6-yl-methyl-4-(beta-D-ribofuranosyl)aminobenzene 5'-phosphate synthase: OPIT5_21225.
- Tetrahydrofolate <=> THF-L-glutamate. ATP + Tetrahydrofolate + L-Glutamate <=> ADP + Orthophosphate + THF-L-glutamate (R00942, EC 6.3.2.17). Catalysed by dihydrofolate synthase / folylpolyglutamate synthase: OPIT5_19935.
- Chorismate => 4-Amino-4-deoxychorismate. Chorismate + L-Glutamine <=> 4-Amino-4-deoxychorismate + L-Glutamate (R01716, EC 2.6.1.85). Catalysed by para-aminobenzoate synthetase component I: OPIT5_00470.
- THF-polyglutamate <=> THF-polyglutamate. ATP + THF-polyglutamate(n) + L-Glutamate <=> ADP + Orthophosphate + THF-polyglutamate(n+1) (R04241, EC 6.3.2.17). Catalysed by dihydrofolate synthase / folylpolyglutamate synthase: OPIT5_19935.

Modules complete in this genome:
- PreQ1 biosynthesis, GTP => 7-Aminomethyl-7-deazaguanine (M00988)
